Pyrimidine degradation in Aeromicrobium erythreum AR18

Genome GCF_001509405.1 (Actinomycetota); 7 of 7 orthologous groups present.

- SsuD, Pyrimidine monooxygenase RutA (COG2141; EC 1.14.99.46): Aeryth_RS01820 (WP_067853889.1, 375 aa), Aeryth_RS01840 (WP_067853897.1, 378 aa), Aeryth_RS05480 (WP_067855682.1, 345 aa), Aeryth_RS06300 (WP_067856094.1, 364 aa), Aeryth_RS06565 (WP_067856219.1, 338 aa), Aeryth_RS12245 (WP_067859085.1, 321 aa), Aeryth_RS14405 (WP_067860157.1, 369 aa), Aeryth_RS15245 (WP_067861894.1, 369 aa)
  (1) uracil + FMNH2 + NADH + O2 = (Z)-3-ureidoacrylate + FMN + NAD(+) + H2O + H(+). (2) thymine + FMNH2 + NADH + O2 = (Z)-2-methylureidoacrylate + FMN + NAD(+) + H2O + H(+)
- PncA, Ureidoacrylate amidohydrolase (COG1335; EC 3.5.1.110): Aeryth_RS04620 (WP_067855267.1, 208 aa), Aeryth_RS05485 (WP_067855684.1, 191 aa), Aeryth_RS16175 (WP_067861956.1, 173 aa)
  (1) (Z)-3-ureidoacrylate + H2O + H(+) = (Z)-3-aminoacrylate + NH4(+) + CO2. (2) (Z)-2-methylureidoacrylate + H2O + H(+) = (Z)-2-methylaminoacrylate + NH4(+) + CO2
- RidA, Enamine deaminase RidA (COG0251; EC 3.5.99.10): Aeryth_RS01680 (WP_067853821.1, 155 aa)
  (1) 2-iminobutanoate + H2O = 2-oxobutanoate + NH4(+). (2) 2-iminopropanoate + H2O = pyruvate + NH4(+)
- NfnB, Malonic semialdehyde reductase (COG0778; EC 1.1.1.298): Aeryth_RS02680 (WP_067854324.1, 203 aa), Aeryth_RS08045 (WP_067856980.1, 216 aa), Aeryth_RS16570 (WP_067860903.1, 221 aa)
  3-hydroxypropanoate + NADP(+) = 3-oxopropanoate + NADPH + H(+)
- YdfG, 3-hydroxy acid dehydrogenase (COG4221; 1.1.1.298;EC 1.1.1.381): Aeryth_RS00240 (WP_067853064.1, 271 aa), Aeryth_RS01715 (WP_067853842.1, 254 aa), Aeryth_RS02010 (WP_067853974.1, 269 aa), Aeryth_RS05665 (WP_067855770.1, 230 aa), Aeryth_RS15400 (WP_067860500.1, 306 aa)
  3-hydroxypropanoate + NADP(+) = 3-oxopropanoate + NADPH + H(+); L-allo-threonine + NADP(+) = aminoacetone + CO2 + NADPH
- RutF, NADH-flavin reductase (COG1853; EC 1.5.1.42): Aeryth_RS01845 (WP_083516181.1, 162 aa), Aeryth_RS04960 (WP_202967707.1, 183 aa), Aeryth_RS09555 (WP_067857771.1, 167 aa), Aeryth_RS14570 (WP_236749751.1, 198 aa)
  FMNH2 + NAD(+) = FMN + NADH + 2 H(+)
- UraA, Xanthine/uracil permease (COG2233): Aeryth_RS12985 (WP_067859454.1, 420 aa)
